MapMan bin: Chromatin organisation > DNA methylation > RNA-independent DNA methylation > DNA chromomethylase (CMT)
Species: Triticum aestivum
Database: MapMan bin assignment (PLAZA 5.0)
Identifier: 12.5.2.4
Parent bin: Chromatin organisation > DNA methylation > RNA-independent DNA methylation

Genes assigned to this bin (14):
LOC123081785, LOC123085496, LOC123092546, LOC123095029, LOC123097851, LOC123098147, LOC123128920, LOC123131626, LOC123135414, LOC123139532, LOC123142991, LOC123146076, LOC123158700, LOC123169988
